IMP biosynthesis via salvage pathway in Porcincola intestinalis

Class: Purine metabolism. Proteins placed by automatic annotation (unreviewed entries).

Sub-pathway: IMP from hypoxanthine
Step 1 of 1: hypoxanthine phosphoribosyltransferase (EC 2.4.2.8). Genes: hpt (FYJ35_04915, A0A6L5X622)
  IMP + diphosphate = hypoxanthine + 5-phospho-alpha-D-ribose 1-diphosphate [RHEA:17973]
  GMP + diphosphate = guanine + 5-phospho-alpha-D-ribose 1-diphosphate [RHEA:25424]
